A KEGG organism pathway
Organism: Delphinus delphis (saddleback dolphin) (Eukaryotes > Animals > Mammals > Artiodactyla)
The steps and any description are KEGG's general ones. This genome's genes are matched to them by orthology.

Reaction sequence 1
Step 1: D-Glucose 1-phosphate => UDP-glucose. UTP + D-Glucose 1-phosphate <=> Diphosphate + UDP-glucose (R00289, EC 2.7.7.9). Catalysed by UTP--glucose-1-phosphate uridylyltransferase: UGP2 (132435361).
Step 2: UDP-glucose => UDP-glucuronate. UDP-glucose + H2O + 2 NAD+ <=> UDP-glucuronate + 2 NADH + 2 H+ (R00286, EC 1.1.1.22). Catalysed by UDPglucose 6-dehydrogenase: UGDH (132426019).
Step 3: UDP-glucuronate <=> beta-D-Glucuronoside. UDP-glucuronate + ROH <=> UDP + beta-D-Glucuronoside (R01383, EC 2.4.1.17). Catalysed by glucuronosyltransferase: 132425935, 132428285, 132428286, 138414088.
Step 4: beta-D-Glucuronoside => D-Glucuronate. H2O + beta-D-Glucuronoside <=> D-Glucuronate + Alcohol (R01478, EC 3.2.1.31). Catalysed by beta-glucuronidase: GUSB (132438201); klotho: KL (132413588).
Step 5: D-Glucuronate <=> L-Gulonate. L-Gulonate + NADP+ <=> D-Glucuronate + NADPH + H+ (R01481, EC 1.1.1.2). Catalysed by alcohol dehydrogenase (NADP+): AKR1A1 (132431552).
Step 6: L-Gulonate <=> L-Gulono-1,4-lactone. L-Gulono-1,4-lactone + H2O <=> L-Gulonate (R02933, EC 3.1.1.17). Catalysed by gluconolactonase: RGN (132418645).
Step 7: L-Gulono-1,4-lactone => Ascorbate. L-Gulono-1,4-lactone + Oxygen <=> L-xylo-Hexulonolactone + Hydrogen peroxide (R03184, EC 1.1.3.8). Catalysed by L-gulonolactone oxidase: 132427572. Then: Ascorbate <=> L-xylo-Hexulonolactone (R00647). Non-enzymatic. Alternatively: L-Gulono-1,4-lactone + Oxygen <=> Ascorbate + Hydrogen peroxide (R10053, EC 1.1.3.8). Catalysed by L-gulonolactone oxidase: 132427572.

Further reactions
* myo-Inositol => D-Glucuronate. myo-Inositol + Oxygen <=> D-Glucuronate + H2O (R01184, EC 1.13.99.1). Catalysed by inositol oxygenase: MIOX (132433386).
* L-Galactose => L-Galactono-1,4-lactone. L-Galactose + NAD+ <=> L-Galactono-1,4-lactone + NADH + H+ (R07675, EC 1.1.1.122). Catalysed by D-threo-aldose 1-dehydrogenase: HSD17B14 (132416010).
* UDP-glucuronate => D-Glucuronate. UDP-glucuronate + H2O <=> UDP + D-Glucuronate (R08615, EC 2.4.1.17). Catalysed by glucuronosyltransferase: 132425935, 132428285, 132428286, 138414088.
* D-Glucuronolactone <=> D-Glucarate. D-Glucuronolactone + NAD+ + 2 H2O <=> D-Glucarate + NADH + H+ (R02957, EC 1.2.1.3). Catalysed by aldehyde dehydrogenase (NAD+): ALDH3A2 (132414154), ALDH1B1 (132427231), ALDH2 (132435920); aldehyde dehydrogenase family 9 member A1: ALDH9A1 (132439008); aldehyde dehydrogenase family 7 member A1: ALDH7A1 (132423325).
* 2,5-Dioxopentanoate <=> 2-Oxoglutarate. 2,5-Dioxopentanoate + NADP+ + H2O <=> 2-Oxoglutarate + NADPH + H+ (R00264, EC 1.2.1.3). Catalysed by aldehyde dehydrogenase (NAD+): ALDH3A2, ALDH1B1, ALDH2.

This pathway is Ascorbate and aldarate metabolism - Delphinus delphis (saddleback dolphin).
KEGG pathway ddp00053
Class: Metabolism > Carbohydrate metabolism

Modules complete in this genome
* Ascorbate biosynthesis, animals, glucose-1P => ascorbate (M00129)
